Protein export - Bacillus toyonensis
KEGG pathway bty03060
Organism: Bacillus toyonensis (Prokaryotes > Bacteria > Bacilli > Bacillus)
Genes are placed on KEGG's reference pathway by orthology. The organism may not use every step.
Class: Genetic Information Processing > Folding, sorting and degradation

[Genes]
- Btoyo_0032: Preprotein translocase secY subunit [K03076]
- Btoyo_2832: Preprotein translocase secY subunit [K03076]
- Btoyo_2797: Preprotein translocase subunit SecE [K03073]
- Btoyo_2332: Preprotein translocase subunit SecG [K03075]
- Btoyo_1650: Protein-export membrane protein SecD [K12257]
- Btoyo_1657: Preprotein translocase subunit YajC [K03210]
- Btoyo_2255: Inner membrane protein translocase component YidC, short form OxaI-like protein [K03217]
- Btoyo_2686: Inner membrane protein translocase component YidC, short form OxaI-like protein [K03217]
- Btoyo_2394: Protein export cytoplasm protein SecA ATPase RNA helicase [K03070; EC 7.4.2.8]
- Btoyo_1082: Signal recognition particle, subunit Ffh SRP54 [K03106; EC 3.6.5.4]
- Btoyo_1084: Signal recognition particle receptor protein FtsY (alpha subunit) [K03110]
- Btoyo_3029: Arsenical pump-driving ATPase [K01551; EC 7.3.2.7, 7.3.-.-]
- Btoyo_4827: Twin-arginine translocation protein TatAd [K03116]
- Btoyo_4828: Twin-arginine translocation protein TatCd [K03118]
- Btoyo_0356: Signal peptidase I [K03100; EC 3.4.21.89]
- Btoyo_0367: Signal peptidase I [K03100; EC 3.4.21.89]
- Btoyo_1076: Signal peptidase I [K03100; EC 3.4.21.89]
- Btoyo_3136: Signal peptidase I [K03100; EC 3.4.21.89]
- Btoyo_3776: Signal peptidase I [K03100; EC 3.4.21.89]
- Btoyo_1138: Lipoprotein signal peptidase [K03101; EC 3.4.23.36]
- Btoyo_3918: Signal peptidase SipW, required for TasA secretion [K13280; EC 3.4.21.89]
